# Protein biosynthesis > aminoacyl-tRNA synthetase activities > arginine-tRNA ligase

Organism: Elaeis guineensis
Source: MapMan bin assignment (PLAZA 5.0)

Genes assigned to this bin (1):
- p5.00_sc00033_p0033

Identifier: 17.2.2
Parent bin: Protein biosynthesis > aminoacyl-tRNA synthetase activities
